Organism: Ovis aries

Receptors in cell-cell communication lists:
- ACKR1: listed by ConnectomeDB2025; inferred from the human pair; PMID 15358176
- CCR3: listed by ConnectomeDB2025; inferred from the human pair; PMID 11110785
- CXCR3: listed by ConnectomeDB2025; inferred from the human pair; PMID 10233762, 10556837, 12571234, 15761110, 28724396, 9064356, 9660793
- GPR182: listed by ConnectomeDB2025; inferred from the human pair; PMID 33875597
- SDC4: listed by ConnectomeDB2025; inferred from the human pair; PMID 20484822
- TLR4: listed by ConnectomeDB2025; inferred from the human pair; PMID 28724396

Ligand: CXCL10